Ribosome 30S subunit in Alloalcanivorax dieselolei B5

Genome GCF_000300005.1 (Gammaproteobacteria); 21 of 21 orthologous groups present.

- RpsA, Ribosomal protein S1 (COG0539): B5T_RS14690 (WP_014995308.1, 559 aa)
- RpsB, Ribosomal protein S2 (COG0052): B5T_RS09440 (WP_014994268.1, 253 aa)
- RpsC, Ribosomal protein S3 (COG0092): B5T_RS18740 (WP_014996106.1, 230 aa)
- RpsD, Ribosomal protein S4 or related protein (COG0522): B5T_RS18650 (WP_014996089.1, 208 aa)
- RpsE, Ribosomal protein S5 (COG0098): B5T_RS18685 (WP_014996095.1, 165 aa)
- RpsF, Ribosomal protein S6 (COG0360): B5T_RS03880 (WP_014993155.1, 113 aa)
- RpsG, Ribosomal protein S7 (COG0049): B5T_RS18790 (WP_014996116.1, 156 aa)
- RpsH, Ribosomal protein S8 (COG0096): B5T_RS18700 (WP_014996098.1, 130 aa)
- RpsI, Ribosomal protein S9 (COG0103): B5T_RS17410 (WP_014995848.1, 131 aa)
- RpsJ, Ribosomal protein S10 (COG0051): B5T_RS18775 (WP_014996113.1, 103 aa)
- RpsK, Ribosomal protein S11 (COG0100): B5T_RS18655 (WP_014996090.1, 132 aa)
- RpsL, Ribosomal protein S12 (COG0048): B5T_RS18795 (WP_014996117.1, 124 aa)
- RpsM, Ribosomal protein S13 (COG0099): B5T_RS18660 (WP_014996091.1, 118 aa)
- RpsN, Ribosomal protein S14 (COG0199): B5T_RS18705 (WP_014996099.1, 101 aa)
- RpsO, Ribosomal protein S15P/S13E (COG0184): B5T_RS19125 (WP_014996168.1, 89 aa)
- RpsP, Ribosomal protein S16 (COG0228): B5T_RS06945 (WP_014993775.1, 84 aa)
- RpsQ, Ribosomal protein S17 (COG0186): B5T_RS18725 (WP_014996103.1, 89 aa)
- RpsR, Ribosomal protein S18 (COG0238): B5T_RS03890 (WP_014993157.1, 76 aa)
- RpsS, Ribosomal protein S19 (COG0185): B5T_RS18750 (WP_014996108.1, 91 aa)
- RpsT, Ribosomal protein S20 (COG0268): B5T_RS18425 (WP_026949548.1, 89 aa)
- RpsU, Ribosomal protein S21 (COG0828): B5T_RS04750 (WP_014993329.1, 71 aa)
